Glycine biosynthesis in Apilactobacillus ozensis DSM 23829 = JCM 17196

Class: Amino-acid biosynthesis. Proteins placed by automatic annotation (unreviewed entries).

Sub-pathway: glycine from L-serine
Step 1 of 1: glycine hydroxymethyltransferase (EC 2.1.2.1). Genes: glyA (FD06_GL000478, A0A0R2AM40)
  (6R)-5,10-methylene-5,6,7,8-tetrahydrofolate + glycine + H2O = (6S)-5,6,7,8-tetrahydrofolate + L-serine [RHEA:15481]
